Pathway: Glutamatergic synapse - Ursus maritimus (polar bear)
KEGG pathway umr04724
Organism: Ursus maritimus (polar bear) (Eukaryotes > Animals > Mammals > Carnivora)
Projected from a reference pathway through KEGG orthologs, so not all of it need apply to this organism.
Class: Organismal Systems > Nervous system

[Interactions and regulation (reference wiring, genes placed by orthology)]
  GRM7 activates GNAI1 group (GNAI1, GNAI2, GNAI3, GNAO1, GNB1, GNB2, GNB3, GNB4, GNB5, GNG2, GNG3, GNG4, GNG5, GNG7, GNG8, GNG10, GNG12, GNG14, GNG13, GNGT2, 103663361 [GNG10], 103658734 [GNG11], 103658731 [GNGT1]).
  GNAI1 group activates KCNJ3.
  GNAI1 group inhibits ADCY1 group (ADCY1, ADCY2, ADCY3, ADCY4, ADCY5, ADCY6, ADCY7, ADCY8, ADCY9) and CACNA1A.
  ADCY1 group activates 3',5'-Cyclic AMP.
  3',5'-Cyclic AMP activates PRKACB/PRKACA.
  KCNJ3 inhibits CACNA1A.
  LZTS3 binds SHANK1/SHANK2/SHANK3.
  SHANK1/SHANK2/SHANK3 binds HOMER2/HOMER3/HOMER1.
  HOMER2/HOMER3/HOMER1 binds HOMER2/HOMER3/HOMER1.
  HOMER2/HOMER3/HOMER1 binds GRM1/GRM5.
  GRM1/GRM5 activates GRIN1 group (GRIN1, GRIN2A, GRIN2B, GRIN2C, GRIN2D, GRIN3A, GRIN3B), TRPC1, GNAQ and 103670935 [GNAS]/103670936 [GNAS].
  GRM1/GRM5 binds HOMER2/HOMER3/HOMER1.
  GRM1/GRM5 binds NCDN.
  GRIN1 group binds DLG4.
  DLG4 binds DLGAP1.
  DLGAP1 binds SHANK1/SHANK2/SHANK3.
  103670935 [GNAS]/103670936 [GNAS] activates ADCY1 group.
  ADCY1 group activates L-Glutamine.
  L-Glutamine activates PRKACB/PRKACA.
  GNAQ activates PLCB1 group (PLCB1, PLCB4, PLCB3, 103673552 [PLCB], 121099746 [PLCB]).
  PLCB1 group activates D-myo-Inositol 1,4,5-trisphosphate and Diacylglycerol.
  Diacylglycerol activates PRKCA/PRKCB/PRKCG.
  PRKCA/PRKCB/PRKCG activates PLA2G4A group (PLA2G4A, PLA2G4E, PLA2G4F, PLA2G4D), PLD1/103660447 [PLD1_2] and MAPK3/MAPK1.
  D-myo-Inositol 1,4,5-trisphosphate activates ITPR1/ITPR2/ITPR3.
  HOMER2/HOMER3/HOMER1 binds ITPR1/ITPR2/ITPR3.
  PPP3CB group (PPP3CB, PPP3CC, PPP3CA, PPP3R1, PPP3R2) activates GRM1/GRM5.
  L-Glutamate activates GRM5, GRM3, GRM4/103676623 [GRM8], GRM2/GRM3, GRIK1 group (GRIK1, GRIK2, GRIK3, GRIK4, GRIK5), GRIA1 group (GRIA1, GRIA2, GRIA3, GRIA4), GRIN1 group, GRM1/GRM5, GRM4/GRM6 and GRM7/103676623 [GRM8].
  GRM2/GRM3 activates GNAI1 group and GRK3/GRK2.
  GRM4/103676623 [GRM8] activates GNAI1 group.
  GRM2/GRM3 activates GNAI2 group (GNAI1, GNAI2, GNAI3, GNAO1).
  GNAI2 group inhibits ADCY1 group.
  GRM7/103676623 [GRM8] activates GNAI2 group.
  GRM4/GRM6 activates GNAI2 group.
  Calcium cation activates PRKCA/PRKCB/PRKCG.

[Genes]
  GRK3 (103659256): beta-adrenergic receptor kinase 2 [K00910; EC 2.7.11.15]
  GRK2 (103679607): LOW QUALITY PROTEIN: beta-adrenergic receptor kinase 1 [K00910; EC 2.7.11.15]
  103660447: phospholipase D2 isoform X1 [K01115; EC 3.1.4.4]
  PLD1 (103676145): phospholipase D1 [K01115; EC 3.1.4.4]
  GLS2 (103656269): glutaminase liver isoform, mitochondrial [K01425; EC 3.5.1.2]
  GLS (103659932): glutaminase kidney isoform, mitochondrial isoform X1 [K01425; EC 3.5.1.2]
  GLUL (103672426): glutamine synthetase isoform X1 [K01915; EC 6.3.1.2]
  PRKCA (103665907): protein kinase C alpha type isoform X1 [K02677; EC 2.7.11.13]
  CACNA1A (103682191): voltage-dependent P/Q-type calcium channel subunit alpha-1A isoform X1 [K04344]
  PRKACB (103662972): cAMP-dependent protein kinase catalytic subunit beta isoform X1 [K04345; EC 2.7.11.11]
  PRKACA (103682183): cAMP-dependent protein kinase catalytic subunit alpha [K04345; EC 2.7.11.11]
  GNG12 (103663028): guanine nucleotide-binding protein G(I)/G(S)/G(O) subunit gamma-12 [K04347]
  GNG14 (103682158): putative guanine nucleotide-binding protein G(I)/G(S)/G(O) subunit gamma-14 isoform X1 [K04347]
  PPP3CB (103667825): serine/threonine-protein phosphatase 2B catalytic subunit beta isoform isoform X1 [K04348; EC 3.1.3.16]
  PPP3CC (103673318): serine/threonine-protein phosphatase 2B catalytic subunit gamma isoform isoform X1 [K04348; EC 3.1.3.16]
  PPP3CA (103677943): serine/threonine-protein phosphatase 2B catalytic subunit alpha isoform isoform X1 [K04348; EC 3.1.3.16]
  MAPK3 (103657827): mitogen-activated protein kinase 3 isoform X1 [K04371; EC 2.7.11.24]
  MAPK1 (103669286): mitogen-activated protein kinase 1 [K04371; EC 2.7.11.24]
  GNAO1 (103673898): guanine nucleotide-binding protein G(o) subunit alpha isoform X1 [K04534]
  GNB1 (103682042): guanine nucleotide-binding protein G(I)/G(S)/G(T) subunit beta-1 [K04536]
  GNB2 (103670041): guanine nucleotide-binding protein G(I)/G(S)/G(T) subunit beta-2 [K04537]
  GNB4 (103676121): guanine nucleotide-binding protein subunit beta-4 isoform X1 [K04538]
  GNB5 (103676755): guanine nucleotide-binding protein subunit beta-5 isoform X1 [K04539]
  GNG3 (103678196): guanine nucleotide-binding protein G(I)/G(S)/G(O) subunit gamma-3 [K04540]
  GNG4 (103661898): guanine nucleotide-binding protein G(I)/G(S)/G(O) subunit gamma-4 [K04541]
  GNG5 (103663109): guanine nucleotide-binding protein G(I)/G(S)/G(O) subunit gamma-5 [K04542]
  GNG7 (103681653): guanine nucleotide-binding protein G(I)/G(S)/G(O) subunit gamma-7 [K04543]
  GNG8 (103657071): guanine nucleotide-binding protein G(I)/G(S)/G(O) subunit gamma-8 [K04544]
  103663361: guanine nucleotide-binding protein G(I)/G(S)/G(O) subunit gamma-10 [K04545]
  GNG10 (103678657): guanine nucleotide-binding protein G(I)/G(S)/G(O) subunit gamma-10 [K04545]
  103658734: guanine nucleotide-binding protein G(I)/G(S)/G(O) subunit gamma-11 [K04546]
  GNG13 (103668461): guanine nucleotide-binding protein G(I)/G(S)/G(O) subunit gamma-13 [K04547]
  103658731: guanine nucleotide-binding protein G(T) subunit gamma-T1 [K04548]
  GNGT2 (103660550): guanine nucleotide-binding protein G(I)/G(S)/G(O) subunit gamma-T2 [K04549]
  GRM1 (103666935): LOW QUALITY PROTEIN: metabotropic glutamate receptor 1 [K04603]
  GRM5 (103675379): LOW QUALITY PROTEIN: metabotropic glutamate receptor 5 [K04604]
  GRM2 (103674782): metabotropic glutamate receptor 2 isoform X1 [K04605]
  GRM3 (103658785): metabotropic glutamate receptor 3 [K04606]
  GRM4 (103665551): metabotropic glutamate receptor 4 [K04607]
  GRM6 (103680010): metabotropic glutamate receptor 6 [K04608]
  GRM7 (103669589): metabotropic glutamate receptor 7 [K04609]
  103676623: metabotropic glutamate receptor 8 isoform X1 [K04610]
  GNAI1 (103658775): guanine nucleotide-binding protein G(i) subunit alpha-1 [K04630]
  GNAI2 (103674803): guanine nucleotide-binding protein G(i) subunit alpha-2 [K04630]
  GNAI3 (103675000): guanine nucleotide-binding protein G(i) subunit alpha-3 [K04630]
  103670935: guanine nucleotide-binding protein G(s) subunit alpha [K04632]
  103670936: guanine nucleotide-binding protein G(s) subunit alpha [K04632]
  GNAQ (103663281): guanine nucleotide-binding protein G(q) subunit alpha [K04634]
  CACNA1C (103675706): voltage-dependent L-type calcium channel subunit alpha-1C isoform X1 [K04850]
  CACNA1D (103674739): voltage-dependent L-type calcium channel subunit alpha-1D isoform X1 [K04851]
  ITPR1 (103669597): inositol 1,4,5-trisphosphate receptor type 1 [K04958]
  ITPR2 (103665275): inositol 1,4,5-trisphosphate receptor type 2 [K04959]
  ITPR3 (103665553): inositol 1,4,5-trisphosphate receptor type 3 [K04960]
  TRPC1 (103681573): short transient receptor potential channel 1 isoform X2 [K04964]
  KCNJ3 (103659471): G protein-activated inward rectifier potassium channel 1 isoform X1 [K04997]
  GRIA1 (103664566): glutamate receptor 1 isoform X2 [K05197]
  GRIA2 (103658055): glutamate receptor 2 isoform X1 [K05198]
  GRIA3 (103680225): glutamate receptor 3 isoform X1 [K05199]
  GRIA4 (103662439): glutamate receptor 4 isoform X1 [K05200]
  GRIK1 (103673205): glutamate receptor ionotropic, kainate 1 isoform X1 [K05201]
  GRIK2 (103675867): glutamate receptor ionotropic, kainate 2 isoform X1 [K05202]
  GRIK3 (103666714): glutamate receptor ionotropic, kainate 3 [K05203]
  GRIK4 (103662300): glutamate receptor ionotropic, kainate 4 [K05204]
  GRIK5 (103680184): glutamate receptor ionotropic, kainate 5 isoform X1 [K05205]
  GRIN1 (103675310): glutamate receptor ionotropic, NMDA 1 isoform X1 [K05208]
  GRIN2A (103668590): glutamate receptor ionotropic, NMDA 2A [K05209]
  GRIN2B (103677769): glutamate receptor ionotropic, NMDA 2B [K05210]
  GRIN2C (103665926): glutamate receptor ionotropic, NMDA 2C [K05211]
  GRIN2D (103657232): glutamate receptor ionotropic, NMDA 2D [K05212]
  GRIN3A (103678631): glutamate receptor ionotropic, NMDA 3A [K05213]
  GRIN3B (103681771): glutamate receptor ionotropic, NMDA 3B [K05214]
  SLC1A1 (103663220): LOW QUALITY PROTEIN: excitatory amino acid transporter 3 [K05612]
  SLC1A2 (103659316): excitatory amino acid transporter 2 [K05613]
  SLC1A3 (103664705): excitatory amino acid transporter 1 [K05614]
  SLC1A6 (103677207): excitatory amino acid transporter 4 isoform X1 [K05617]
  103670876: excitatory amino acid transporter 5 [K05618]
  103673552: 1-phosphatidylinositol 4,5-bisphosphate phosphodiesterase beta-2 [K05858; EC 3.1.4.11]
  PLCB1 (103674425): 1-phosphatidylinositol 4,5-bisphosphate phosphodiesterase beta-1 isoform X1 [K05858; EC 3.1.4.11]
  PLCB4 (103674426): 1-phosphatidylinositol 4,5-bisphosphate phosphodiesterase beta-4 [K05858; EC 3.1.4.11]
  PLCB3 (103679549): 1-phosphatidylinositol 4,5-bisphosphate phosphodiesterase beta-3 [K05858; EC 3.1.4.11]
  121099746: 1-phosphatidylinositol 4,5-bisphosphate phosphodiesterase beta-2 isoform X1 [K05858; EC 3.1.4.11]
  PPP3R1 (103671340): calcineurin subunit B type 1 [K06268]
  PPP3R2 (103678534): calcineurin subunit B type 2 [K06268]
  GNB3 (103656186): guanine nucleotide-binding protein G(I)/G(S)/G(T) subunit beta-3 [K07825]
  GNG2 (103672837): guanine nucleotide-binding protein G(I)/G(S)/G(O) subunit gamma-2 [K07826]
  ADCY1 (103674675): adenylate cyclase type 1 [K08041; EC 4.6.1.1]
  ADCY2 (103679250): adenylate cyclase type 2 [K08042; EC 4.6.1.1]
  ADCY3 (103671685): adenylate cyclase type 3 [K08043; EC 4.6.1.1]
  ADCY4 (103679331): adenylate cyclase type 4 isoform X2 [K08044; EC 4.6.1.1]
  ADCY5 (103678826): adenylate cyclase type 5 [K08045; EC 4.6.1.1]
  ADCY6 (103675618): adenylate cyclase type 6 [K08046; EC 4.6.1.1]
  ADCY7 (103673916): adenylate cyclase type 7 isoform X1 [K08047; EC 4.6.1.1]
  ADCY8 (103661704): adenylate cyclase type 8 [K08048; EC 4.6.1.1]
  ADCY9 (103668547): adenylate cyclase type 9 [K08049; EC 4.6.1.1]
  DLG4 (103660461): disks large homolog 4 isoform X1 [K11828]
  SLC17A7 (103657253): vesicular glutamate transporter 1 [K12302]
  SLC17A6 (103659384): vesicular glutamate transporter 2 [K12302]
  SLC17A8 (103676511): vesicular glutamate transporter 3 [K12302]
  SLC38A3 (103674804): LOW QUALITY PROTEIN: sodium-coupled neutral amino acid transporter 3 [K13576]
  SLC38A2 (103675416): sodium-coupled neutral amino acid transporter 2 isoform X1 [K14207]
  SLC38A1 (103675415): sodium-coupled neutral amino acid transporter 1 [K14990]
  DLGAP1 (103664678): discs, large-associated protein 1 [K15008]
  SHANK1 (103657346): SH3 and multiple ankyrin repeat domains protein [K15009]
  SHANK2 (103671135): SH3 and multiple ankyrin repeat domains protein [K15009]
  SHANK3 (103674104): SH3 and multiple ankyrin repeat domains protein [K15009]
  HOMER2 (103660277): homer [K15010]
  HOMER3 (103674929): homer [K15010]
  HOMER1 (103681462): homer [K15010]
  PLA2G4A (103668635): cytosolic phospholipase A2 isoform X1 [K16342; EC 3.1.1.4]
  PLA2G4E (103673432): cytosolic phospholipase A2 epsilon [K16342; EC 3.1.1.4]
  PLA2G4F (103673531): cytosolic phospholipase A2 zeta [K16342; EC 3.1.1.4]
  PLA2G4D (103673532): cytosolic phospholipase A2 delta [K16342; EC 3.1.1.4]
  PRKCB (103668895): LOW QUALITY PROTEIN: protein kinase C beta type [K19662; EC 2.7.11.13]
  PRKCG (103672914): protein kinase C gamma type [K19663; EC 2.7.11.13]
  LZTS3 (103674522): leucine zipper putative tumor suppressor 3 [K26472]
  NCDN (103666721): neurochondrin [K27819]
